Organism: Cryobacterium tagatosivorans. Proteins placed by automatic annotation (unreviewed entries).

Sub-pathway: glycine from L-threonine
Step 2 of 2: glycine C-acetyltransferase (EC 2.3.1.29). Genes: kbl (E3O23_14065, A0A4R8UCD3)
  glycine + acetyl-CoA = (2S)-2-amino-3-oxobutanoate + CoA [RHEA:20736]

Pathway: L-threonine degradation via oxydo-reductase pathway (amino-acid degradation) in Cryobacterium tagatosivorans.
